Amino sugar and nucleotide sugar metabolism in Robertkochia solimangrovi
Subsystem of 2213046.3 (emmamglass/ProbioticsAndWomensHealth), a genome-scale metabolic model of Robertkochia solimangrovi. It holds 17 reactions and 28 genes.
The model file names no subsystems; reactions are grouped by the subsystem or pathway that their identifiers have in BiGG, VMH, KEGG or MetaCyc, so a group may be only a fragment of its pathway.
The model names genes by KEGG entries, such as cnr:EB819_00505. These are probably homologs, not this organism's own genes.

1. Atp:D-Glucosamine 6-Phosphotransferase (rxn31936_c), EC 2.7.1.1, 2.7.1.8
   GLUM + ATP <-> D-Glucosamine phosphate + ADP + H+  (cytosol)
   Genes: cnr:EB819_00505 or ran:Riean_1469

2. D-Glucosamine-6-Phosphate Aminohydrolase (Ketol Isomerizing) (rxn15061_c), EC 3.5.99.6
   H2O + D-Glucosamine phosphate <-> NH3 + 6-O-phosphonato-beta-D-fructofuranose  (cytosol)
   Genes: fek:C1H87_15790

3. Glucosamine-Phosphate N-Acetyltransferase (rxn33205_c), EC 2.3.1.4
   Acetyl-CoA + D-Glucosamine phosphate -> N-Acetyl-D-glucosamine 6-phosphate + CoA + H+  (cytosol)
   Genes: ndv:NDEV_0533

4. N-Acetyl-D-glucosamine-6-phosphate amidohydrolase (rxn01484_c), EC 3.5.1.25
   H2O + N-Acetyl-D-glucosamine 6-phosphate <-> Acetate + D-Glucosamine phosphate  (cytosol)
   Genes: tex:Teth514_0184 or sfi:SFUL_4086

5. N-Acetylmuramate 6-Phosphate Hydro-Lyase (N-Acetyl-D-Glucosamine 6-Phosphate Forming) (rxn15745_c), EC 4.2.1.126
   2-acetamido-3-O-[(1R)-1-carboxylatoethyl]-2-deoxy-6-O-phosphonato-beta-D-glucopyranose + H2O <-> D-Lactate + N-Acetyl-D-glucosamine 6-phosphate  (cytosol)
   Genes: tmp:F9Y86_02430

6. Atp:N-Acetyl-D-Glucosamine 6-Phosphotransferase (rxn15155_c), EC 2.7.1.59
   ATP + N-Acetyl-beta-D-glucosamine <-> ADP + H+ + N-Acetyl-D-glucosamine 6-phosphate  (cytosol)

7. UDP-N-acetyl-D-glucosamine 2-epimerase (rxn00297_c), EC 5.1.3.14
   UDP-N-acetylglucosamine <-> UDP-N-acetyl-D-mannosamine  (cytosol)
   Genes: swd:Swoo_1662

8. chitobiose N-acetylglucosaminohydrolase (rxn15005_c), EC 3.2.1.52
   Chitobiose + H2O <-> 2 N-Acetyl-beta-D-glucosamine  (cytosol)
   Genes: pth:PTH_2281 or abra:BN85314460 or gaa:HX109_01430 or ecog:FIV45_17100 or oci:FEZ18_02255 or dori:FH5T_18010 or srm:SRM_00449 or tmp:F9Y86_03620 or gdj:Gdia_1396 or chih:GWR21_22900

9. Udp-N-Acetylglucosamine Hydro-Lyase (Inverting; Udp-2-Acetamido-2,6-Dideoxy-Beta-L-Arabino-Hexos-4-Ulose-Forming) (rxn16543_c), EC 4.2.1.115
   UDP-N-acetylglucosamine -> UDP-2-acetamido-2,6-dideoxy-beta-L-arabino-4-hexulose + H2O  (cytosol)
   Genes: gah:GAH_01467 or cly:Celly_2633 or dal:Dalk_0626

10. Phosphoenolpyruvate:Udp-N-Acetyl-D-Glucosamine 1-Carboxyvinyl-Transferase (rxn00461_c), EC 2.5.1.7
   UDP-N-acetylglucosamine + Phosphoenolpyruvate -> UDP-N-acetylglucosamine enolpyruvate + Phosphate  (cytosol)
   Genes: gaa:HX109_11920

11. UDP-N-acetylmuramate:NADP+ oxidoreductase (rxn02285_c), EC 1.1.1.158, 1.3.1.98
   UDP-MurNAc + NADP <-> NADPH + H+ + UDP-N-acetylglucosamine enolpyruvate  (cytosol)
   Genes: aue:C5O00_09055

12. UDP-N-acetylmuramate:NADP+ oxidoreductase (rxn02284_c), EC 1.1.1.158, 1.3.1.98
   UDP-MurNAc + NAD <-> NADH + H+ + UDP-N-acetylglucosamine enolpyruvate  (cytosol)
   Genes: aue:C5O00_09055

13. rxn07474 (rxn07474_c), EC 2.6.1.87, 2.6.1.92
   UDP-L-Ara4O + L-Glutamate <-> UDP-L-Ara4N + 2-Oxoglutarate  (cytosol)
   Genes: hhc:M911_16325

14. UDP-N-acetyl-D-glucosamine 4-epimerase (rxn00295_c), EC 5.1.3.2, 5.1.3.7
   UDP-N-acetylglucosamine <-> UDP-N-acetyl-D-galactosamine  (cytosol)
   Genes: psyt:DSAG12_00046

15. rxn04703 (rxn04703_c), EC 1.1.1.-
   H2O + 2 NAD + UDP-N-acetyl-D-galactosamine <-> UDP-N-acetyl-D-galactosaminuronic acid + 2 NADH + 3 H+  (cytosol)
   Genes: dod:DCS32_13405

16. UDP-N-acetyl-D-glucosamine:NAD+ 6-oxidoreductase (rxn00298_c), EC 1.1.1.136
   H2O + 2 NAD + UDP-N-acetylglucosamine <-> UDP-N-acetyl-D-glucosaminouronate + 2 NADH + 3 H+  (cytosol)
   Genes: hsc:HVS_10085

17. Udp-4-Deoxy-4-Formamido-L-Arabinose:Undecaprenyl-Phosphate 4-Deoxy-4-Formamido-L-Arabinosyltransferase (rxn07476_c), EC 2.4.2.-, 2.7.8.30
   UDP-L-Ara4FN + H+ + Undecaprenylphosphate <-> Undecaprenyl phosphate alpha-L-Ara4FN + UDP  (cytosol)
   Genes: dao:Desac_2864

Genes: cnr:EB819_00505, ran:Riean_1469, swd:Swoo_1662, pth:PTH_2281, abra:BN85314460, gaa:HX109_01430, ecog:FIV45_17100, oci:FEZ18_02255, dori:FH5T_18010, srm:SRM_00449, tmp:F9Y86_03620, gdj:Gdia_1396, chih:GWR21_22900, gah:GAH_01467, cly:Celly_2633, dal:Dalk_0626, gaa:HX109_11920, fek:C1H87_15790, ndv:NDEV_0533, tex:Teth514_0184, sfi:SFUL_4086, tmp:F9Y86_02430, aue:C5O00_09055, hhc:M911_16325, dod:DCS32_13405, psyt:DSAG12_00046, hsc:HVS_10085, dao:Desac_2864